A KEGG organism pathway
Organism: Gryllotalpicola protaetiae (Prokaryotes > Bacteria > Actinomycetota > Gryllotalpicola)
Projected from a reference pathway through KEGG orthologs, so not all of it need apply to this organism.
Only part of this genome's gene assignments is listed here.

[Reactions]
  Cyclohexane-1-carboxylate => Cyclohexane-1-carbonyl-CoA. Cyclohexane-1-carboxylate + CoA + ATP <=> Cyclohexane-1-carbonyl-CoA + AMP + Diphosphate (R05620, EC 6.2.1.-). Catalysed by cyclohexanecarboxylate-CoA ligase: aroA (D7I44_00425).
  Cyclohexane-1-carboxylate => trans-4-Hydroxycyclohexanecarboxylate. Cyclohexane-1-carboxylate + 2 Reduced ferredoxin + Oxygen + 2 H+ <=> trans-4-Hydroxycyclohexanecarboxylate + 2 Oxidized ferredoxin + H2O (R13327, EC 1.14.15.40). Catalysed by 3-phenylpropionate/trans-cinnamate dioxygenase ferredoxin reductase component: D7I44_04180.
  2-Carboxy-2,5-dihydro-5-oxofuran-2-acetate <=> 2-Oxo-2,3-dihydrofuran-5-acetate. 2-Carboxy-2,5-dihydro-5-oxofuran-2-acetate <=> 2-Oxo-2,3-dihydrofuran-5-acetate + CO2 (R03470, EC 4.1.1.44). Catalysed by 4-carboxymuconolactone decarboxylase: D7I44_07875.
  3,4-Dihydroxybenzoate => 4-Carboxy-2-hydroxymuconate semialdehyde. 3,4-Dihydroxybenzoate + Oxygen <=> 4-Carboxy-2-hydroxymuconate semialdehyde (R01632, EC 1.13.11.8). Catalysed by protocatechuate 4,5-dioxygenase, beta chain: D7I44_02560.
  Acetoacetyl-CoA => Acetyl-CoA. 2 Acetyl-CoA <=> CoA + Acetoacetyl-CoA (R00238, EC 2.3.1.9). Catalysed by acetyl-CoA C-acetyltransferase: D7I44_14625.

Name of this pathway: Benzoate degradation - Gryllotalpicola protaetiae
KEGG pathway gry00362
Class: Metabolism > Xenobiotics biodegradation and metabolism
